Entner-Doudoroff pathway in Kinneretia DAIF2

Genome GCF_015624425.1 (Betaproteobacteria); 1 of 1 orthologous groups present.

- Eda, 2-keto-3-deoxy-6-phosphogluconate aldolase (COG0800; EC 4.1.2.14): G8A07_RS13690 (WP_195797507.1, 212 aa)
